NAD biosynthesis in Oleiphilus messinensis ME102

Genome GCF_002162375.1 (Gammaproteobacteria); 8 of 9 orthologous groups present.

- NadB, Aspartate oxidase (COG0029; EC 1.4.3.16): OLMES_RS06055 (WP_087460438.1, 535 aa)
- NadA, Quinolinate synthase (COG0379; EC 2.5.1.72): OLMES_RS12635 (WP_087461582.1, 343 aa)
- NadC, Nicotinate-nucleotide pyrophosphorylase (COG0157; EC 2.4.2.19): OLMES_RS17825 (WP_198343025.1, 285 aa)
- PncB, Nicotinate phosphoribosyltransferase (COG1488; EC 6.3.4.21): OLMES_RS18935 (WP_087462700.1, 469 aa)
- NadD, Nicotinate mononucleotide adenylyltransferase (COG1057; EC 2.7.7.18): OLMES_RS20440 (WP_087462965.1, 208 aa)
- NadE, NAD+ synthase (COG0171; EC 6.3.1.5): OLMES_RS13810 (WP_087461803.1, 656 aa)
- NadR, Nicotinamide mononucleotide adenylyltransferase (COG1056; EC 2.7.7.1): OLMES_RS18930 (WP_087462699.1, 346 aa)
- PncC, Nicotinamide mononucleotide deamidase (COG1546; EC 3.5.1.42): OLMES_RS09770 (WP_087461092.1, 178 aa)
Not found in this genome: NadR3 (COG3172)
